MapMan bin: Protein homeostasis > proteolysis > protease inhibitor activities > PR6 protease inhibitor
Species: Amborella trichopoda
Database: MapMan bin assignment (PLAZA 5.0)
Identifier: 19.4.6.4
Parent bin: Protein homeostasis > proteolysis > protease inhibitor activities

Genes assigned to this bin (1):
- ATR0559G001
